Organism: Candidatus Venteria ishoeyi. Proteins placed by automatic annotation (unreviewed entries).

Sub-pathway: glutaryl-CoA from L-lysine
Step 6 of 6: dihydrolipoyllysine-residue succinyltransferase (EC 2.3.1.61). Genes: sucB_2 (MBHS_04432, A0A1H6FEP2)
  N(6)-[(R)-dihydrolipoyl]-L-lysyl-[protein] + succinyl-CoA = N(6)-[(R)-S(8)-succinyldihydrolipoyl]-L-lysyl-[protein] + CoA [RHEA:15213]

Pathway: L-lysine degradation via saccharopine pathway (amino-acid degradation) in Candidatus Venteria ishoeyi.
